L-alanine degradation via transaminase pathway in Didymella exigua CBS 183.55

Class: Amino-acid degradation. Proteins placed by automatic annotation (unreviewed entries).

Other members. Genes: M421DRAFT_68549 (A0A6A5RFQ8)
